Organism: Azotobacter vinelandii DJ ATCC BAA-1303, genome GCF_000021045.1 (Gammaproteobacteria); 21 of 21 orthologous groups of one pathway present.

- RpsA, Ribosomal protein S1 (COG0539): AVIN_RS07275 (WP_012700217.1, 559 aa)
- RpsB, Ribosomal protein S2 (COG0052): AVIN_RS17770 (WP_012702414.1, 246 aa)
- RpsC, Ribosomal protein S3 (COG0092): AVIN_RS02955 (WP_012699308.1, 228 aa)
- RpsD, Ribosomal protein S4 or related protein (COG0522): AVIN_RS03045 (WP_012699325.1, 206 aa)
- RpsE, Ribosomal protein S5 (COG0098): AVIN_RS03010 (WP_012699319.1, 166 aa)
- RpsF, Ribosomal protein S6 (COG0360): AVIN_RS03565 (WP_012699435.1, 136 aa)
- RpsG, Ribosomal protein S7 (COG0049): AVIN_RS02905 (WP_012699299.1, 156 aa)
- RpsH, Ribosomal protein S8 (COG0096): AVIN_RS02995 (WP_041806892.1, 130 aa)
- RpsI, Ribosomal protein S9 (COG0103): AVIN_RS05935 (WP_012699951.1, 130 aa)
- RpsJ, Ribosomal protein S10 (COG0051): AVIN_RS02920 (WP_003243886.1, 103 aa)
- RpsK, Ribosomal protein S11 (COG0100): AVIN_RS03040 (WP_003093689.1, 129 aa)
- RpsL, Ribosomal protein S12 (COG0048): AVIN_RS02900 (WP_012699298.1, 123 aa)
- RpsM, Ribosomal protein S13 (COG0099): AVIN_RS03035 (WP_012699324.1, 118 aa)
- RpsN, Ribosomal protein S14 (COG0199): AVIN_RS02990 (WP_012699315.1, 101 aa)
- RpsO, Ribosomal protein S15P/S13E (COG0184): AVIN_RS19505 (WP_012702770.1, 89 aa)
- RpsP, Ribosomal protein S16 (COG0228): AVIN_RS18040 (WP_012702470.1, 83 aa)
- RpsQ, Ribosomal protein S17 (COG0186): AVIN_RS02970 (WP_012699311.1, 88 aa)
- RpsR, Ribosomal protein S18 (COG0238): AVIN_RS03570 (WP_012699436.1, 76 aa)
- RpsS, Ribosomal protein S19 (COG0185): AVIN_RS02945 (WP_012699306.1, 91 aa)
- RpsT, Ribosomal protein S20 (COG0268): AVIN_RS18555 (WP_012702580.1, 91 aa)
- RpsU, Ribosomal protein S21 (COG0828): AVIN_RS21455 (WP_003085057.1, 71 aa)

Pathway or system: Ribosome 30S subunit.
